MapMan bin: Protein homeostasis > ubiquitin-proteasome system > ubiquitin-fold protein conjugation > ubiquitin conjugation (ubiquitylation) > polyubiquitination
Species: Elaeis guineensis
Database: MapMan bin assignment (PLAZA 5.0)
Identifier: 19.2.2.1.5
Parent bin: Protein homeostasis > ubiquitin-proteasome system > ubiquitin-fold protein conjugation > ubiquitin conjugation (ubiquitylation)
Child terms with annotated genes: Protein homeostasis > ubiquitin-proteasome system > ubiquitin-fold protein conjugation > ubiquitin conjugation (ubiquitylation) > polyubiquitination > Ubc13-Uev1 conjugating E2 complex (10); Protein homeostasis > ubiquitin-proteasome system > ubiquitin-fold protein conjugation > ubiquitin conjugation (ubiquitylation) > polyubiquitination > ligating E3 protein (RGLG) (9)

Protein homeostasis > ubiquitin-proteasome system > ubiquitin-fold protein conjugation > ubiquitin conjugation (ubiquitylation) > polyubiquitination > Ubc13-Uev1 conjugating E2 complex (10):
- p5.00_sc00069_p0095
- p5.00_sc04420_p0001
- p5.00_sc00058_p0075
- p5.00_sc00002_p0474
- p5.00_sc00099_p0067
- p5.00_sc00404_p0002
- p5.00_sc00383_p0012
- p5.00_sc00003_p0057
- p5.00_sc00001_p0650
- p5.00_sc00012_p0095

Protein homeostasis > ubiquitin-proteasome system > ubiquitin-fold protein conjugation > ubiquitin conjugation (ubiquitylation) > polyubiquitination > ligating E3 protein (RGLG) (9):
p5.00_sc00004_p0164 p5.00_sc00045_p0128 p5.00_sc00068_p0017 p5.00_sc00073_p0030 p5.00_sc00087_p0019 p5.00_sc00130_p0051 p5.00_sc00130_p0052 p5.00_sc00195_p0016 p5.00_sc00243_p0001
